# Peroxisome - Halobacteroides halobius
KEGG pathway hhl04146
Organism: Halobacteroides halobius (Prokaryotes > Bacteria > Clostridia > Halobacteroides)
Derived from the reference map by orthology, which does not show that the pathway is active here.
Only part of this genome's gene assignments is listed here.
Class: Cellular Processes > Transport and catabolism

Genes:
* Halha_0239: acyl-CoA synthetase (AMP-forming)/AMP-acid ligase II [K01897; EC 6.2.1.3]
* Halha_0357: Cu/Zn superoxide dismutase [K04565; EC 1.15.1.1]
